Organism: Collimonas fungivorans Ter331, genome GCF_000221045.1 (Betaproteobacteria); 7 of 8 orthologous groups of one pathway present.

- UbiE, Ubiquinone/menaquinone biosynthesis C-methylase UbiE/MenG (COG2226): CFU_RS03270 (WP_041741166.1, 244 aa), CFU_RS07520 (WP_041741466.1, 261 aa), CFU_RS07625 (WP_014005457.1, 228 aa), CFU_RS08400 (WP_014005610.1, 266 aa), CFU_RS09220 (WP_041741625.1, 260 aa), CFU_RS10615 (WP_014006042.1, 210 aa), CFU_RS15700 (WP_041743570.1, 252 aa), CFU_RS20860 (WP_041742580.1, 314 aa), CFU_RS21605 (WP_014008126.1, 200 aa)
- CypX, Cytochrome P450 (COG2124; EC 1.14.14.46): CFU_RS22140 (WP_014008229.1, 423 aa)
- BioF, 7-keto-8-aminopelargonate synthetase (COG0156; EC 2.3.1.47): CFU_RS00780 (WP_050808433.1, 415 aa), CFU_RS13145 (WP_014006531.1, 407 aa), CFU_RS22135 (WP_014008228.1, 402 aa)
- BioA, Adenosylmethionine-8-amino-7-oxononanoate aminotransferase (COG0161; EC 2.6.1.62): CFU_RS00475 (WP_014004084.1, 442 aa), CFU_RS01625 (WP_041742913.1, 458 aa), CFU_RS17885 (WP_014007415.1, 447 aa), CFU_RS22130 (WP_238531524.1, 430 aa)
- BioD, Dethiobiotin synthetase (COG0132; EC 6.3.3.3): CFU_RS22125 (WP_014008226.1, 248 aa)
- BioB, Biotin synthase (COG0502; EC 2.8.1.6): CFU_RS22120 (WP_085959151.1, 334 aa)
- BirA2, Biotin-protein ligase (COG0340; EC 6.3.4.15): CFU_RS21880 (WP_041742682.1, 283 aa)
Not found in this genome: BioW (COG1424)

Pathway or system: Biotin biosynthesis.
